Valine, leucine and isoleucine degradation - Parabacteroides vesiculifaciens ASD2025
KEGG pathway pves00280
Organism: Parabacteroides vesiculifaciens ASD2025
The steps and any description are KEGG's general ones. This genome's genes are matched to them by orthology.
Only part of this genome's gene assignments is listed here.
Class: Metabolism > Amino acid metabolism

[Reactions]
  Enzyme N6-(dihydrolipoyl)lysine => Enzyme N6-(lipoyl)lysine. Enzyme N6-(dihydrolipoyl)lysine + NAD+ <=> Enzyme N6-(lipoyl)lysine + NADH + H+ (R07618, EC 1.8.1.4). Catalysed by dihydrolipoyl dehydrogenase: lpdA (ACPYIV_06660), lpdA (ACPYIV_15815).
  (R)-Methylmalonyl-CoA <=> Succinyl-CoA (R00833, EC 5.4.99.2). Catalysed by methylmalonyl-CoA mutase: mutA (ACPYIV_20390), scpA (ACPYIV_20395).
